Pathway: Amino sugar and nucleotide sugar metabolism - Hafnia alvei
KEGG pathway hav00520
Organism: Hafnia alvei (Prokaryotes > Bacteria > Enterobacteria > Hafnia)
Projected from a reference pathway through KEGG orthologs, so not all of it need apply to this organism.
Class: Metabolism > Carbohydrate metabolism

[UDP-MurNAc biosynthesis, Fru-6P => UDP-MurNAc (module M00995, complete in this genome)]
Step 1: D-Fructose 6-phosphate => D-Glucosamine 6-phosphate. L-Glutamine + D-Fructose 6-phosphate <=> L-Glutamate + D-Glucosamine 6-phosphate (R00768, EC 2.6.1.16). Catalysed by glutamine---fructose-6-phosphate transaminase (isomerizing): AT03_00625.
Step 2: D-Glucosamine 6-phosphate <=> alpha-D-Glucosamine 1-phosphate. alpha-D-Glucosamine 1-phosphate <=> D-Glucosamine 6-phosphate (R02060, EC 5.4.2.10). Catalysed by phosphoglucosamine mutase: glmM (AT03_03460).
Step 3: alpha-D-Glucosamine 1-phosphate => N-Acetyl-alpha-D-glucosamine 1-phosphate. Acetyl-CoA + alpha-D-Glucosamine 1-phosphate <=> CoA + N-Acetyl-alpha-D-glucosamine 1-phosphate (R05332, EC 2.3.1.157). Catalysed by bifunctional UDP-N-acetylglucosamine pyrophosphorylase / glucosamine-1-phosphate N-acetyltransferase: glmU (AT03_00620).
Step 4: N-Acetyl-alpha-D-glucosamine 1-phosphate => UDP-N-acetyl-alpha-D-glucosamine. UTP + N-Acetyl-alpha-D-glucosamine 1-phosphate <=> Diphosphate + UDP-N-acetyl-alpha-D-glucosamine (R00416, EC 2.7.7.23). Catalysed by bifunctional UDP-N-acetylglucosamine pyrophosphorylase / glucosamine-1-phosphate N-acetyltransferase: glmU.
Step 5: UDP-N-acetyl-alpha-D-glucosamine => UDP-N-acetyl-3-(1-carboxyvinyl)-D-glucosamine. Phosphoenolpyruvate + UDP-N-acetyl-alpha-D-glucosamine <=> UDP-N-acetyl-3-(1-carboxyvinyl)-D-glucosamine + Orthophosphate (R00660, EC 2.5.1.7). Catalysed by UDP-N-acetylglucosamine 1-carboxyvinyltransferase: AT03_18885.
Step 6: UDP-N-acetyl-3-(1-carboxyvinyl)-D-glucosamine => UDP-N-acetylmuramate. UDP-N-acetylmuramate + NAD+ <=> UDP-N-acetyl-3-(1-carboxyvinyl)-D-glucosamine + NADH + H+ (R03191, EC 1.3.1.98). Catalysed by UDP-N-acetylmuramate dehydrogenase: murB (AT03_02165). Alternatively: UDP-N-acetylmuramate + NADP+ <=> UDP-N-acetyl-3-(1-carboxyvinyl)-D-glucosamine + NADPH + H+ (R03192, EC 1.3.1.98). Catalysed by UDP-N-acetylmuramate dehydrogenase: murB.

[UDP-Glc biosynthesis, Glc => UDP-Glc (module M00549, complete in this genome)]
Step 1: alpha-D-Glucose => alpha-D-Glucose 6-phosphate. ATP + alpha-D-Glucose <=> ADP + alpha-D-Glucose 6-phosphate (R01786, EC 2.7.1.2). Catalysed by glucokinase: glk (AT03_07380).
Step 2: alpha-D-Glucose 6-phosphate <=> D-Glucose 1-phosphate. D-Glucose 1-phosphate <=> alpha-D-Glucose 6-phosphate (R00959, EC 5.4.2.2). Catalysed by phosphoglucomutase: AT03_06735.
Step 3: D-Glucose 1-phosphate <=> UDP-glucose. UTP + D-Glucose 1-phosphate <=> Diphosphate + UDP-glucose (R00289, EC 2.7.7.9). Catalysed by UTP--glucose-1-phosphate uridylyltransferase: AT03_04545, AT03_13915, AT03_10125.

[UDP-Gal biosynthesis, Gal => UDP-Gal (module M00554, complete in this genome)]
Step 1: alpha-D-Galactose => alpha-D-Galactose 1-phosphate. ATP + alpha-D-Galactose <=> ADP + alpha-D-Galactose 1-phosphate (R01092, EC 2.7.1.6). Catalysed by galactokinase: AT03_15760.
Step 2: alpha-D-Galactose 1-phosphate <=> UDP-alpha-D-galactose. UDP-glucose + alpha-D-Galactose 1-phosphate <=> D-Glucose 1-phosphate + UDP-alpha-D-galactose (R00955, EC 2.7.7.12). Catalysed by UDPglucose--hexose-1-phosphate uridylyltransferase: AT03_15755.

[Further reactions]
1,6-Anhydro-N-acetyl-beta-muramate => N-Acetylmuramic acid 6-phosphate. ATP + 1,6-Anhydro-N-acetyl-beta-muramate + H2O <=> ADP + N-Acetylmuramic acid 6-phosphate (R12755, EC 2.7.1.170). Catalysed by anhydro-N-acetylmuramic acid kinase: anmK (AT03_11410).
UDP-glucose => UDP-glucuronate. UDP-glucose + H2O + 2 NAD+ <=> UDP-glucuronate + 2 NADH + 2 H+ (R00286, EC 1.1.1.22). Catalysed by UDPglucose 6-dehydrogenase: AT03_13910.
N-Acetyl-D-glucosamine => N-Acetyl-D-glucosamine 6-phosphate. ATP + N-Acetyl-D-glucosamine <=> ADP + N-Acetyl-D-glucosamine 6-phosphate (R01201, EC 2.7.1.59). Catalysed by N-acetylglucosamine kinase: AT03_12680.
D-Fructose 6-phosphate <=> D-Mannose 6-phosphate. D-Mannose 6-phosphate <=> D-Fructose 6-phosphate (R00772, EC 5.3.1.8). Catalysed by mannose-6-phosphate isomerase: AT03_11230.
UDP-glucose <=> UDP-alpha-D-galactose (R00291, EC 5.1.3.2). Catalysed by UDP-glucose 4-epimerase: AT03_15750.
D-Glucosamine 6-phosphate => D-Fructose 6-phosphate. D-Glucosamine 6-phosphate + H2O <=> D-Fructose 6-phosphate + Ammonia (R00765, EC 3.5.99.6). Catalysed by glucosamine-6-phosphate deaminase: nagB (AT03_06680).
UDP-N-acetyl-alpha-D-glucosamine <=> UDP-N-acetyl-D-mannosamine (R00420, EC 5.1.3.14). Catalysed by UDP-N-acetylglucosamine 2-epimerase (non-hydrolysing): AT03_01710.
N-Acetyl-D-mannosamine => N-Acetyl-D-mannosamine 6-phosphate. ATP + N-Acetyl-D-mannosamine <=> ADP + N-Acetyl-D-mannosamine 6-phosphate (R02705, EC 2.7.1.60). Catalysed by N-acylmannosamine kinase: AT03_18830.
N-Acetyl-D-mannosamine 6-phosphate <=> N-Acetyl-D-glucosamine 6-phosphate. N-Acetyl-D-glucosamine 6-phosphate <=> N-Acetyl-D-mannosamine 6-phosphate (R02087, EC 5.1.3.9). Catalysed by N-acylglucosamine-6-phosphate 2-epimerase: AT03_18825.
N-Acetyl-D-glucosamine 6-phosphate => D-Glucosamine 6-phosphate. N-Acetyl-D-glucosamine 6-phosphate + H2O <=> D-Glucosamine 6-phosphate + Acetate (R02059, EC 3.5.1.25). Catalysed by N-acetylglucosamine-6-phosphate deacetylase: nagA (AT03_06675).
N-Acetyl-D-glucosamine => N-Acetyl-D-glucosamine 6-phosphate. Protein N(pi)-phospho-L-histidine + N-Acetyl-D-glucosamine <=> Protein histidine + N-Acetyl-D-glucosamine 6-phosphate (R05199, EC 2.7.1.193). Catalysed by sugar PTS system EIIA component: AT03_07205; N-acetylglucosamine PTS system EIICBA or EIICB component: AT03_06685.
Chitobiose => N-Acetyl-D-glucosamine. Chitobiose + H2O <=> 2 N-Acetyl-D-glucosamine (R00022, EC 3.2.1.52). Catalysed by beta-N-acetylhexosaminidase: AT03_10195; hexosaminidase: AT03_06705.
N-Acetylmuramic acid 6-phosphate <=> N-Acetyl-D-glucosamine 6-phosphate. (R)-Lactate + N-Acetyl-D-glucosamine 6-phosphate <=> N-Acetylmuramic acid 6-phosphate + H2O (R08555, EC 4.2.1.126). Catalysed by N-acetylmuramic acid 6-phosphate etherase: murQ (AT03_15520).
N-Acetylmuramate => N-Acetylmuramic acid 6-phosphate. N-Acetylmuramate + Protein N(pi)-phospho-L-histidine <=> N-Acetylmuramic acid 6-phosphate + Protein histidine (R08559, EC 2.7.1.192). Catalysed by sugar PTS system EIIA component: AT03_07205; N-acetylmuramic acid PTS system EIICB component: murP (AT03_15525).
alpha-D-Glucose 6-phosphate <=> beta-D-Fructose 6-phosphate (R02740, EC 5.3.1.9). Catalysed by glucose-6-phosphate isomerase: pgi (AT03_02505).
alpha-D-Glucose 6-phosphate <=> D-Fructose 6-phosphate (R13199, EC 5.3.1.9). Catalysed by glucose-6-phosphate isomerase: pgi.
D-Glucose 1-phosphate <=> ADP-glucose. ATP + D-Glucose 1-phosphate <=> Diphosphate + ADP-glucose (R00948, EC 2.7.7.27). Catalysed by glucose-1-phosphate adenylyltransferase: glgC (AT03_20755).
D-Mannose => D-Mannose 6-phosphate. Protein N(pi)-phospho-L-histidine + D-Mannose <=> Protein histidine + D-Mannose 6-phosphate (R02630, EC 2.7.1.191). Catalysed by mannose PTS system EIIAB component: AT03_11945; mannose PTS system EIIC component: AT03_11950; mannose PTS system EIID component: AT03_11955.
D-Fructose => D-Fructose 6-phosphate. ATP + D-Fructose <=> ADP + D-Fructose 6-phosphate (R00760, EC 2.7.1.4). Catalysed by fructokinase: AT03_16080, AT03_09525.
D-Glucose => alpha-D-Glucose 6-phosphate. Protein N(pi)-phospho-L-histidine + D-Glucose <=> Protein histidine + alpha-D-Glucose 6-phosphate (R02738, EC 2.7.1.199). Catalysed by sugar PTS system EIIA component: AT03_07205; glucose PTS system EIICB or EIICBA component: AT03_12915; maltose/glucose PTS system EIICB component: AT03_05440, AT03_11245; glucose PTS system EIICBA or EIICB component: AT03_15545.

[Other genes on the map]
AT03_18510: N-acetylneuraminate lyase [K01639; EC 4.1.3.3]
wecC (AT03_01715): UDP-N-acetyl-D-mannosamine dehydrogenase [K02472; EC 1.1.1.336]
AT03_10625: UDP-4-amino-4-deoxy-L-arabinose formyltransferase [K10011; EC 2.1.2.13, 1.1.1.305]
AT03_10615: UDP-4-amino-4-deoxy-L-arabinose-oxoglutarate aminotransferase [K07806; EC 2.6.1.87]
AT03_10620: UDP phosphate 4-deoxy-4-formamido-L-arabinose transferase [K10012; EC 2.4.2.53]
AT03_10630: 4-deoxy-4-formamido-L-arabinose-phospho-UDP deformylase [K13014; EC 3.5.1.-]

[Compounds on the reference map, across all species]
UDP-glucose; D-Glucose; UDP-N-acetyl-alpha-D-glucosamine; UDP-alpha-D-galactose; D-Fructose 6-phosphate; D-Fructose; GDP-mannose; D-Glucose 1-phosphate; CMP-N-acetylneuraminate; N-Acetyl-D-glucosamine; D-Mannose; UDP-glucuronate; D-Xylose; UDP-D-xylose; D-Glucuronate; UDP-N-acetyl-D-galactosamine; D-Arabinose; L-Arabinose; alpha-D-Glucose; N-Acetylneuraminate; D-Mannose 6-phosphate; GDP-L-fucose; D-Glucosamine; D-Galacturonate; D-Glucosamine 6-phosphate; N-Acetyl-D-glucosamine 6-phosphate; GDP-glucose; alpha-D-Galactose 1-phosphate; Chitin; ADP-glucose; CDP-glucose; UDP-D-galacturonate; D-Mannose 1-phosphate; N-Acetyl-D-mannosamine; alpha-D-Glucose 6-phosphate; Pectin; Chitosan; UDP-L-arabinose; GDP-D-mannuronate; alpha-D-Galactose; Ferricytochrome b5; Ferrocytochrome b5; L-Fucose; UDP-N-acetylmuramate; N-Acetyl-D-galactosamine; UDP-N-acetyl-D-mannosamine; CDP-4-dehydro-6-deoxy-D-glucose; GDP-4-dehydro-6-deoxy-D-mannose; UDP-apiose; Chitobiose; CDP-abequose; UDP-L-rhamnose; GDP-L-galactose; 1,4-beta-D-Xylan; Arabinan; N-Acetylmuramate; GDP-6-deoxy-D-talose; L-Fucose 1-phosphate; GDP-6-deoxy-D-mannose; N-Glycoloyl-neuraminate; CDP-3,6-dideoxy-D-glucose; CDP-3,6-dideoxy-D-mannose; CMP-N-glycoloylneuraminate; UDP-alpha-D-galactofuranose; beta-L-Arabinose 1-phosphate; 1-Phospho-alpha-D-galacturonate; UDP-4-dehydro-6-deoxy-D-glucose; N-Acetyl-D-mannosamine 6-phosphate; CDP-4-dehydro-3,6-dideoxy-D-glucose; N-Acetyl-alpha-D-glucosamine 1-phosphate; UDP-N-acetyl-2-amino-2-deoxy-D-glucuronate; UDP-2-acetamido-4-dehydro-2,6-dideoxyglucose; UDP-2-acetamido-4-amino-2,4,6-trideoxy-alpha-D-glucose; UDP-N-acetyl-3-(1-carboxyvinyl)-D-glucosamine; D-Glucuronate 1-phosphate; D-Glucosaminide; alpha-D-Glucosamine 1-phosphate; UDP-N-acetyl-D-mannosaminouronate; N-Acetylneuraminate 9-phosphate; D-Galactosamine 6-phosphate; UDP-6-sulfoquinovose; UDP-N-acetyl-D-galactosaminuronic acid; GDP-L-gulose; UDP-L-Ara4N; UDP-L-Ara4FN; UDP-L-Ara4O; Undecaprenyl phosphate alpha-L-Ara4FN; Undecaprenyl phosphate alpha-L-Ara4N; alpha-D-Arabinopyranose 1-phosphate; N-Acetylmuramic acid 6-phosphate; GDP-D-arabinopyranose; CDP-4-dehydro-3,6-dideoxy-D-glucose epimer; CDP-ascarylose; UDP-4-keto-rhamnose; N-Acetyl-alpha-D-galactosamine 1-phosphate; UDP-L-arabinofuranose; UDP-2,3-diacetamido-2,3-dideoxy-alpha-D-glucuronate; UDP-2,3-diacetamido-2,3-dideoxy-alpha-D-mannuronate; 1,6-Anhydro-N-acetyl-beta-muramate; UDP-2-acetamido-2,6-dideoxy-beta-L-arabino-hexos-4-ulose; UDP-4-amino-4,6-dideoxy-N-acetyl-beta-L-altrosamine; UDP-2,4-bis(acetamido)-2,4,6-trideoxy-beta-L-altropyranose; 2,4-Bis(acetamido)-2,4,6-trideoxy-beta-L-altropyranose; Pseudaminic acid; CMP-pseudaminic acid; UDP-N,N'-diacetylbacillosamine; UDP-2-acetamido-3-amino-2,3-dideoxy-alpha-D-glucuronate; UDP-2-acetamido-2-deoxy-alpha-D-ribo-hex-3-uluronate; N,N'-Diacetyllegionaminate; CMP-N,N'-diacetyllegionaminate; 2,4-Diacetamido-2,4,6-trideoxy-D-mannopyranose; GDP-4-amino-4,6-dideoxy-alpha-D-mannose; GDP-4-acetamido-4,6-dideoxy-alpha-D-mannose; 3-Deoxy-D-glycero-D-galacto-non-2-ulopyranosonate; N-Acetylmuramic acid alpha-1-phosphate; 3-Deoxy-D-glycero-D-galacto-non-2-ulopyranosonate 9-phosphate; CMP-3-deoxy-D-glycero-D-galacto-non-2-ulopyranosonate; alpha-D-Galactosamine 1-phosphate

[Modules complete in this genome]
UDP-Glc biosynthesis, Glc => UDP-Glc (M00549)
UDP-Gal biosynthesis, Gal => UDP-Gal (M00554)
UDP-GlcNAc biosynthesis, prokaryotes, Fru-6P => UDP-GlcNAc (M00909)
UDP-MurNAc biosynthesis, Fru-6P => UDP-MurNAc (M00995)

[Related pathways]
Glycolysis / Gluconeogenesis; Pentose and glucuronate interconversions; Fructose and mannose metabolism; Galactose metabolism; Ascorbate and aldarate metabolism; Starch and sucrose metabolism; Polyketide sugar unit biosynthesis; Acarbose and validamycin biosynthesis; Lipopolysaccharide biosynthesis; Peptidoglycan biosynthesis
